Pathway: alpha-Linolenic acid metabolism - Chryseobacterium gambrini
KEGG pathway cgam00592
Organism: Chryseobacterium gambrini (Prokaryotes > Bacteria > Bacteroidota > Chryseobacterium)
Derived from the reference map by orthology, which does not show that the pathway is active here.
Only part of this genome's gene assignments is listed here.
Class: Metabolism > Lipid metabolism

## Reactions
- 3-Oxo-OPC8-CoA => OPC6-CoA. OPC6-CoA + Acetyl-CoA <=> CoA + 3-Oxo-OPC8-CoA (R07891, EC 2.3.1.16). Catalysed by acetyl-CoA acyltransferase: PFY09_01985.
- 3-Oxo-OPC6-CoA => OPC4-CoA. OPC4-CoA + Acetyl-CoA <=> CoA + 3-Oxo-OPC6-CoA (R07895, EC 2.3.1.16). Catalysed by acetyl-CoA acyltransferase: PFY09_01985.
- 3-Oxo-OPC4-CoA => (+)-7-Isojasmonic acid CoA. (+)-7-Isojasmonic acid CoA + Acetyl-CoA <=> CoA + 3-Oxo-OPC4-CoA (R07899, EC 2.3.1.16). Catalysed by acetyl-CoA acyltransferase: PFY09_01985.
